Pathway: Ubiquitin mediated proteolysis - Torulaspora globosa
KEGG pathway tgb04120
Organism: Torulaspora globosa (Eukaryotes > Fungi > Ascomycetes > Saccharomycetes)
Projected from a reference pathway through KEGG orthologs, so not all of it need apply to this organism.
Class: Genetic Information Processing > Folding, sorting and degradation

## Genes
- HG536_0A01730: uncharacterized protein [K08770]
- HG536_0H02230: uncharacterized protein [K02927]
- HG536_0C00690: uncharacterized protein [K02977]
- HG536_0G04730: uncharacterized protein [K03178; EC 6.2.1.45]
- HG536_0F00390: uncharacterized protein [K10684; EC 6.2.1.45]
- HG536_0A04900: uncharacterized protein [K10685; EC 6.2.1.45]
- HG536_0B02220: uncharacterized protein [K10686; EC 6.2.1.64]
- HG536_0H03730: uncharacterized protein [K10573; EC 2.3.2.23]
- HG536_0F04160: uncharacterized protein [K06688; EC 2.3.2.23]
- HG536_0D04180: uncharacterized protein [K06689; EC 2.3.2.23]
- HG536_0G01190: uncharacterized protein [K04555; EC 2.3.2.23]
- HG536_0G03470: uncharacterized protein [K10576; EC 2.3.2.23]
- HG536_0E01690: uncharacterized protein [K10577]
- HG536_0B05670: uncharacterized protein [K04554; EC 2.3.2.23]
- HG536_0C00800: uncharacterized protein [K04649; EC 2.3.2.23]
- HG536_0E05660: uncharacterized protein [K10579; EC 2.3.2.34]
- HG536_0H03070: uncharacterized protein [K10580; EC 2.3.2.23]
- HG536_0C03680: uncharacterized protein [K02207; EC 2.3.2.23]
- HG536_0A02640: uncharacterized protein [K10589; EC 2.3.2.26]
- HG536_0A04280: uncharacterized protein [K10590; EC 2.3.2.26]
- HG536_0G04050: uncharacterized protein [K10591; EC 2.3.2.26]
- HG536_0A05970: uncharacterized protein [K10592; EC 2.3.2.26]
- HG536_0B04820: uncharacterized protein [K10597; EC 2.3.2.27]
- HG536_0A01710: uncharacterized protein [K10599; EC 2.3.2.27]
- HG536_0A05270: uncharacterized protein [K04706; EC 2.3.2.-]
- HG536_0H04350: uncharacterized protein [K10601; EC 2.3.2.27]
- HG536_0E02510: uncharacterized protein [K03868; EC 2.3.2.32]
- HG536_0C05450: uncharacterized protein [K03347]
- HG536_0E02690: uncharacterized protein [K03094]
- HG536_0B06330: uncharacterized protein [K03361]
- HG536_0C04810: uncharacterized protein [K10259]
- HG536_0B03970: uncharacterized protein [K03360]
- HG536_0H01470: uncharacterized protein [K03872]
- HG536_0C03800: uncharacterized protein [K03869]
- HG536_0C03290: uncharacterized protein [K10570]
- HG536_0F03520: uncharacterized protein [K03358]
- HG536_0C01340: uncharacterized protein [K03349]
- HG536_0H03450: uncharacterized protein [K03363]
- HG536_0D04310: uncharacterized protein [K03364]
- HG536_0G04340: uncharacterized protein [K03348]
- HG536_0B04510: uncharacterized protein [K03350]
- HG536_0C01840: uncharacterized protein [K03351]
- HG536_0A07900: uncharacterized protein [K03352]
- HG536_0G00190: uncharacterized protein [K03353]
- HG536_0A00940: uncharacterized protein [K03355]
- HG536_0C01630: uncharacterized protein [K03356]
- HG536_0D05920: uncharacterized protein [K03357]
- HG536_0A06420: uncharacterized protein [K12416]
